# Valine, leucine and isoleucine biosynthesis - Pseudaeromonas aegiceratis
KEGG pathway pagi00290
Organism: Pseudaeromonas aegiceratis (Prokaryotes > Bacteria > other Gammaproteobacteria > Pseudaeromonas)
Projected from a reference pathway through KEGG orthologs, so not all of it need apply to this organism.
Class: Metabolism > Amino acid metabolism

[Valine/isoleucine biosynthesis, pyruvate => valine / 2-oxobutanoate => isoleucine (module M00019, complete in this genome)]
Step 1: Pyruvate => (S)-2-Acetolactate. (S)-2-Acetolactate + CO2 <=> 2 Pyruvate (R00226, EC 2.2.1.6). Catalysed by acetolactate synthase I/II/III large subunit: ilvG (ABHF91_00175), ABHF91_04430; acetolactate synthase I/III small subunit: ilvN (ABHF91_04435); acetolactate synthase II small subunit: ilvM (ABHF91_00180).
Step 2: (S)-2-Acetolactate <=> 3-Hydroxy-3-methyl-2-oxobutanoic acid (R05071, EC 1.1.1.86). Catalysed by ketol-acid reductoisomerase: ilvC (ABHF91_00455).
Step 3: 3-Hydroxy-3-methyl-2-oxobutanoic acid <=> (R)-2,3-Dihydroxy-3-methylbutanoate. (R)-2,3-Dihydroxy-3-methylbutanoate + NADP+ <=> 3-Hydroxy-3-methyl-2-oxobutanoic acid + NADPH + H+ (R04440, EC 1.1.1.86). Catalysed by ketol-acid reductoisomerase: ilvC.
  Alternative to steps 2-3: (S)-2-Acetolactate => (R)-2,3-Dihydroxy-3-methylbutanoate. (R)-2,3-Dihydroxy-3-methylbutanoate + NADP+ <=> (S)-2-Acetolactate + NADPH + H+ (R04439, EC 1.1.1.86). Catalysed by ketol-acid reductoisomerase: ilvC.
Step 4: (R)-2,3-Dihydroxy-3-methylbutanoate => 3-Methyl-2-oxobutanoic acid. (R)-2,3-Dihydroxy-3-methylbutanoate <=> 3-Methyl-2-oxobutanoic acid + H2O (R04441, EC 4.2.1.9). Catalysed by dihydroxy-acid dehydratase: ilvD (ABHF91_00190).
Step 5: 3-Methyl-2-oxobutanoic acid => L-Valine. L-Valine + 2-Oxoglutarate <=> 3-Methyl-2-oxobutanoic acid + L-Glutamate (R01214, EC 2.6.1.42). Catalysed by branched-chain amino acid aminotransferase: ABHF91_00185.
Step 6: New starting compound: 2-Oxobutanoate => (S)-2-Aceto-2-hydroxybutanoate. Pyruvate + 2-Oxobutanoate <=> (S)-2-Aceto-2-hydroxybutanoate + CO2 (R08648, EC 2.2.1.6). Catalysed by acetolactate synthase I/II/III large subunit: ilvG, ABHF91_04430; acetolactate synthase I/III small subunit: ilvN; acetolactate synthase II small subunit: ilvM.
Step 7: (S)-2-Aceto-2-hydroxybutanoate <=> (R)-3-Hydroxy-3-methyl-2-oxopentanoate (R05069, EC 1.1.1.86). Catalysed by ketol-acid reductoisomerase: ilvC.
Step 8: (R)-3-Hydroxy-3-methyl-2-oxopentanoate <=> (R)-2,3-Dihydroxy-3-methylpentanoate. (R)-2,3-Dihydroxy-3-methylpentanoate + NADP+ <=> (R)-3-Hydroxy-3-methyl-2-oxopentanoate + NADPH + H+ (R05068, EC 1.1.1.86). Catalysed by ketol-acid reductoisomerase: ilvC.
Step 9: (R)-2,3-Dihydroxy-3-methylpentanoate => (S)-3-Methyl-2-oxopentanoic acid. (R)-2,3-Dihydroxy-3-methylpentanoate <=> (S)-3-Methyl-2-oxopentanoic acid + H2O (R05070, EC 4.2.1.9). Catalysed by dihydroxy-acid dehydratase: ilvD.
Step 10: (S)-3-Methyl-2-oxopentanoic acid => L-Isoleucine. L-Isoleucine + 2-Oxoglutarate <=> (S)-3-Methyl-2-oxopentanoic acid + L-Glutamate (R02199, EC 2.6.1.42). Catalysed by branched-chain amino acid aminotransferase: ABHF91_00185.

[Leucine biosynthesis, 2-oxoisovalerate => 2-oxoisocaproate (module M00432, complete in this genome)]
Step 1: 3-Methyl-2-oxobutanoic acid + Acetyl-CoA => alpha-Isopropylmalate. alpha-Isopropylmalate + CoA <=> Acetyl-CoA + 3-Methyl-2-oxobutanoic acid + H2O (R01213, EC 2.3.3.13). Catalysed by 2-isopropylmalate synthase: leuA (ABHF91_04410).
Step 2: alpha-Isopropylmalate <=> (2R,3S)-3-Isopropylmalate. alpha-Isopropylmalate <=> 2-Isopropylmaleate + H2O (R03968, EC 4.2.1.33). Catalysed by 3-isopropylmalate/(R)-2-methylmalate dehydratase large subunit: leuC (ABHF91_04400); 3-isopropylmalate/(R)-2-methylmalate dehydratase small subunit: leuD (ABHF91_04395). Then: (2R,3S)-3-Isopropylmalate <=> 2-Isopropylmaleate + H2O (R04001, EC 4.2.1.33). Catalysed by 3-isopropylmalate/(R)-2-methylmalate dehydratase large subunit: leuC; 3-isopropylmalate/(R)-2-methylmalate dehydratase small subunit: leuD.
Step 3: (2R,3S)-3-Isopropylmalate => 4-Methyl-2-oxopentanoate. (2R,3S)-3-Isopropylmalate + NAD+ <=> (2S)-2-Isopropyl-3-oxosuccinate + NADH + H+ (R04426, EC 1.1.1.85). Catalysed by 3-isopropylmalate dehydrogenase: leuB (ABHF91_04405). Then: 4-Methyl-2-oxopentanoate + CO2 <=> (2S)-2-Isopropyl-3-oxosuccinate (R01652). Non-enzymatic.

[Isoleucine biosynthesis, pyruvate => 2-oxobutanoate (module M00535, partly present)]
Step 1: Pyruvate => (R)-2-Methylmalate. Reaction R07399. No gene is listed for this step.
Step 2: (R)-2-Methylmalate => 2-Methylmaleate. (R)-2-Methylmalate <=> 2-Methylmaleate + H2O (R03896, EC 4.2.1.35). Catalysed by 3-isopropylmalate/(R)-2-methylmalate dehydratase large subunit: leuC; 3-isopropylmalate/(R)-2-methylmalate dehydratase small subunit: leuD.
Step 3: 2-Methylmaleate => D-erythro-3-Methylmalate. 2-Methylmaleate + H2O <=> D-erythro-3-Methylmalate (R03898, EC 4.2.1.35). Catalysed by 3-isopropylmalate/(R)-2-methylmalate dehydratase large subunit: leuC; 3-isopropylmalate/(R)-2-methylmalate dehydratase small subunit: leuD.
Step 4: D-erythro-3-Methylmalate => 2-Oxobutanoate. 2-Oxobutanoate + CO2 + NADH + H+ <=> D-erythro-3-Methylmalate + NAD+ (R00994, EC 1.1.1.85). Catalysed by 3-isopropylmalate dehydrogenase: leuB.

[Further reactions]
  L-Threonine => 2-Oxobutanoate. L-Threonine <=> 2-Oxobutanoate + Ammonia (R00996, EC 4.3.1.19). Catalysed by threonine dehydratase: ilvA (ABHF91_00195), ABHF91_16575.
  3-Methyl-2-oxobutanoic acid <=> L-Valine. L-Valine + Pyruvate <=> 3-Methyl-2-oxobutanoic acid + L-Alanine (R01215, EC 2.6.1.66). Catalysed by valine--pyruvate aminotransferase: ABHF91_00035; alanine-synthesizing transaminase: ABHF91_06655.
  L-Leucine <=> 4-Methyl-2-oxopentanoate. L-Leucine + 2-Oxoglutarate <=> 4-Methyl-2-oxopentanoate + L-Glutamate (R01090, EC 2.6.1.42). Catalysed by branched-chain amino acid aminotransferase: ABHF91_00185.

[Modules complete in this genome]
  Valine/isoleucine biosynthesis, pyruvate => valine / 2-oxobutanoate => isoleucine (M00019)
  Isoleucine biosynthesis, threonine => 2-oxobutanoate => isoleucine (M00570)
  Leucine biosynthesis, 2-oxoisovalerate => 2-oxoisocaproate (M00432)
